A KEGG organism pathway
Organism: Nocardioides faecalis (Prokaryotes > Bacteria > Actinomycetota > Nocardioides)
Derived from the reference map by orthology, which does not show that the pathway is active here.

Reactions:
* N-Acylsphingosine => Glucosylceramide. UDP-glucose + N-Acylsphingosine <=> UDP + Glucosylceramide (R01497, EC 2.4.1.80). Catalysed by ceramide glucosyltransferase: KG111_02505.
* Sphingosine 1-phosphate => Ethanolamine phosphate. Sphingosine 1-phosphate <=> Ethanolamine phosphate + Hexadecenal (R06516, EC 4.1.2.27). Catalysed by sphinganine-1-phosphate aldolase: KG111_03485.
* Sphinganine 1-phosphate => Ethanolamine phosphate. Sphinganine 1-phosphate <=> Ethanolamine phosphate + Hexadecanal (R02464, EC 4.1.2.27). Catalysed by sphinganine-1-phosphate aldolase: KG111_03485.

Compounds on the reference map, across all species:
L-Serine; Palmitoyl-CoA; N-Acylsphingosine; Sphingosine; Ethanolamine phosphate; Sphingomyelin; Sphinganine; Sphinganine 1-phosphate; Glucosylceramide; Lactosylceramide; Psychosine; Galactosylceramide; 3-Dehydrosphinganine; Ceramide 1-phosphate; D-Glucosylsphingosine; Globoside; Lactosylceramide sulfate; Sphingosyl-phosphocholine; GM3; alpha-D-Galactosyl-(1->4)-beta-D-galactosyl-(1->4)-beta-D-glucosyl-(1<->1)-ceramide; N-Acetyl-D-galactosaminyl-(N-acetylneuraminyl)-D-galactosyl-D-glucosylceramide; D-Galactosyl-N-acetyl-D-galactosaminyl-(N-acetylneuraminyl)-D-galactosyl-D-glucosylceramide; Ceramide 2-aminoethylphosphonate; Ceramide phosphoethanolamine; Sphingosine 1-phosphate; Sulfatide; Digalactosylceramide; Digalactosylceramide sulfate; GM4; GA2; GA1; Dihydroceramide; Phytosphingosine; Phytoceramide; Gangliotriaosylceramide-II3 sulfate

Name of this pathway: Sphingolipid metabolism - Nocardioides faecalis
KEGG pathway nfc00600
Class: Metabolism > Lipid metabolism

Related pathways:
* Glycine, serine and threonine metabolism
